# Dioxin degradation - Pontivivens nitratireducens
KEGG pathway mon00621
Organism: Pontivivens nitratireducens (Prokaryotes > Bacteria > Alphaproteobacteria > Pontivivens)
Projected from a reference pathway through KEGG orthologs, so not all of it need apply to this organism.
Class: Metabolism > Xenobiotics biodegradation and metabolism

[Reactions]
  2-Hydroxy-2,4-pentadienoate => 4-Hydroxy-2-oxopentanoate. 2-Hydroxy-2,4-pentadienoate + H2O <=> 4-Hydroxy-2-oxopentanoate (R02601, EC 4.2.1.80). Catalysed by 2-keto-4-pentenoate hydratase: G8E03_09670, G8E03_15175.
  4-Hydroxy-2-oxopentanoate => Pyruvate + Acetaldehyde. Acetaldehyde + Pyruvate <=> 4-Hydroxy-2-oxopentanoate (R00750, EC 4.1.3.39). Catalysed by 4-hydroxy 2-oxovalerate aldolase: dmpG (G8E03_15165).
  Acetaldehyde => Acetyl-CoA. Acetaldehyde + CoA + NAD+ <=> Acetyl-CoA + NADH + H+ (R00228, EC 1.2.1.10). Catalysed by acetaldehyde dehydrogenase: G8E03_15170.
